Tyrosine metabolism in Vibrio shilonii AK1
Subsystem of AGORA2 Vibrio shilonii AK1, a genome-scale metabolic model of Vibrio shilonii AK1, version 2.01. It holds 10 reactions and 15 genes.

- (3,4-dihydroxyphenyl)acetate + O2 -> 5-Carboxymethyl-2-hydroxymuconate semialdehyde + H+ in the cytosol. 3,4-dihydroxyphenylacetate 2,3-dioxygenase (EC 1.13.11.15), encoded by Vibrio_shilonii_AK1__.RAST.CDS.4946.
- 5-Carboxymethyl-2-hydroxymuconate semialdehyde + H2O + NAD+ -> 5-Carboxymethyl-2-hydroxymuconate + 2 H+ + NADH in the cytosol. 4 carboxy 2 hydroxymuconate 6 semialdehyde dehydrogenase (EC 1.1.1.312), encoded by Vibrio_shilonii_AK1__.RAST.CDS.4943.
- 5-Carboxymethyl-2-hydroxymuconate <-> 5-Carboxy-2-oxohept-3-enedioate in the cytosol. 5 carboxymethyl 2 hydroxymuconate delta isomerase (EC 5.3.3.10), encoded by Vibrio_shilonii_AK1__.RAST.CDS.4944 or Vibrio_shilonii_AK1__.RAST.CDS.287.
- 5-Carboxy-2-oxohept-3-enedioate + H+ -> 2-Hydroxyhepta-2-4-dienedioate + CO2 in the cytosol. 5 carboxy 2 oxohept 3 enedioate decarboxylation (EC 4.1.1.68), encoded by Vibrio_shilonii_AK1__.RAST.CDS.4941 or Vibrio_shilonii_AK1__.RAST.CDS.4942.
- 2-Hydroxyhepta-2-4-dienedioate <-> 2-Oxohept-3-ene-1,7-dioate in the cytosol. 2-hydroxyhepta-2,4-diene-1,7-dioate isomerase (EC 4.1.1.68), encoded by Vibrio_shilonii_AK1__.RAST.CDS.4941 or Vibrio_shilonii_AK1__.RAST.CDS.4942.
- 2-Oxohept-3-ene-1,7-dioate + H2O -> 2,4-Dihydroxyhept-2-enedioate in the cytosol. 2-oxo-hept-3-ene-1,7-dioate hydratase (EC 4.2.1.-), encoded by Vibrio_shilonii_AK1__.RAST.CDS.4939.
- NAD+ + Prephenate -> 3-(4-hydroxyphenyl)pyruvate + CO2 + NADH in the cytosol. prephenate dehydrogenase (EC 1.3.1.12), encoded by Vibrio_shilonii_AK1__.RAST.CDS.2214.
- 3-(4-hydroxyphenyl)pyruvate + O2 -> CO2 + homogentisate in the cytosol. 4-Hydroxyphenylpyruvate:Oxygen Oxidoreductase (EC 1.13.11.27), encoded by Vibrio_shilonii_AK1__.RAST.CDS.4276.
- 2-Oxoglutarate + L-tyrosine <-> 3-(4-hydroxyphenyl)pyruvate + L-glutamate in the cytosol. Tyrosine Transaminase (EC 2.6.1.1, 2.6.1.5, 2.6.1.57, 2.6.1.9), encoded by (Vibrio_shilonii_AK1__.RAST.CDS.508 or Vibrio_shilonii_AK1__.RAST.CDS.4129 or Vibrio_shilonii_AK1__.RAST.CDS.2310 or Vibrio_shilonii_AK1__.RAST.CDS.1756 or Vibrio_shilonii_AK1__.RAST.CDS.948) or (Vibrio_shilonii_AK1__.RAST.CDS.1532 and unknown gene).
- NADP+ + Prephenate -> 3-(4-hydroxyphenyl)pyruvate + CO2 + NADPH in the cytosol. PrephenateNADP+ oxidoreductase(decarboxylating) (EC 1.3.1.13), encoded by Vibrio_shilonii_AK1__.RAST.CDS.2214.

Genes: Vibrio_shilonii_AK1__.RAST.CDS.4276, Vibrio_shilonii_AK1__.RAST.CDS.4943, Vibrio_shilonii_AK1__.RAST.CDS.4941, Vibrio_shilonii_AK1__.RAST.CDS.4942, Vibrio_shilonii_AK1__.RAST.CDS.4944, Vibrio_shilonii_AK1__.RAST.CDS.287, Vibrio_shilonii_AK1__.RAST.CDS.4946, Vibrio_shilonii_AK1__.RAST.CDS.4939, Vibrio_shilonii_AK1__.RAST.CDS.2214, Vibrio_shilonii_AK1__.RAST.CDS.508, Vibrio_shilonii_AK1__.RAST.CDS.4129, Vibrio_shilonii_AK1__.RAST.CDS.2310, Vibrio_shilonii_AK1__.RAST.CDS.1756, Vibrio_shilonii_AK1__.RAST.CDS.948, Vibrio_shilonii_AK1__.RAST.CDS.1532